Predicted complex DELE1-EIF2AK1
Organism: Homo sapiens
Complex Portal accession: CPX-12818

Components:
DELE1 (DAP3-binding cell death enhancer 1, UniProt Q14154)
EIF2AK1 (Eukaryotic translation initiation factor 2-alpha kinase 1, UniProt Q9BQI3)

hu.MAP: huMAP3_00225.1
Evidence: machine learning method evidence used in automatic assertion (ECO:0008004)